Molybdopterin biosynthesis in Prauserella sediminis

Class: Cofactor biosynthesis. Proteins placed by automatic annotation (unreviewed entries).

Member: molybdopterin molybdotransferase (EC 2.10.1.1). Genes: FB384_002494 (A0A839XJW4), FB384_002331 (A0A839XLD8)
  adenylyl-molybdopterin + molybdate = Mo-molybdopterin + AMP + H(+) [RHEA:35047]
Member: GTP 3',8-cyclase (EC 4.1.99.22). Genes: moaA (FB384_002362, A0A839XR98), moaA (FB384_004485, A0A839XS10)
  GTP + AH2 + S-adenosyl-L-methionine = (8S)-3',8-cyclo-7,8-dihydroguanosine 5'-triphosphate + 5'-deoxyadenosine + L-methionine + A + H(+) [RHEA:49576]
Member: cyclic pyranopterin monophosphate synthase (EC 4.6.1.17). Genes: moaC (FB384_002358, A0A839XPN6)
  (8S)-3',8-cyclo-7,8-dihydroguanosine 5'-triphosphate = cyclic pyranopterin phosphate + diphosphate [RHEA:49580]
Other members. Genes: FB384_002359 (A0A839XUE6)
